A KEGG organism pathway
Organism: Akkermansia glycaniphila (Prokaryotes > Bacteria > Verrucomicrobiota > Akkermansia)
Projected from a reference pathway through KEGG orthologs, so not all of it need apply to this organism.

Reaction sequence 1 (genes listed for only part of it):
Step 1: Acetyl-CoA + Oxaloacetate <=> Citrate. Citrate + CoA <=> Acetyl-CoA + H2O + Oxaloacetate (R00351, EC 2.3.3.1, 2.3.3.5). Catalysed by citrate synthase: PYTT_0378.
Step 2: Citrate <=> cis-Aconitate. Citrate <=> cis-Aconitate + H2O (R01325, EC 4.2.1.3). Catalysed by aconitate hydratase: PYTT_1197.
Step 3: cis-Aconitate <=> Isocitrate. Isocitrate <=> cis-Aconitate + H2O (R01900, EC 4.2.1.3). Catalysed by aconitate hydratase: PYTT_1197.
Step 4: Isocitrate => Glyoxylate. Reaction R00479. No gene is listed for this step.
Step 5: Acetyl-CoA + Glyoxylate => (S)-Malate. Reaction R00472 or R00473 then R10612. No gene is listed for this step.
Step 6: (S)-Malate <=> Oxaloacetate. (S)-Malate + NAD+ <=> Oxaloacetate + NADH + H+ (R00342, EC 1.1.1.37). Catalysed by malate dehydrogenase: PYTT_0984.

Reaction sequence 2 (genes listed for only part of it):
Step 1: Propanoyl-CoA => (S)-Methylmalonyl-CoA. Reaction R01859. No gene is listed for this step.
Step 2: (S)-Methylmalonyl-CoA => (R)-Methylmalonyl-CoA. (R)-Methylmalonyl-CoA <=> (S)-Methylmalonyl-CoA (R02765, EC 5.1.99.1). Catalysed by methylmalonyl-CoA/ethylmalonyl-CoA epimerase: PYTT_0606.
Step 3: (R)-Methylmalonyl-CoA <=> Succinyl-CoA (R00833, EC 5.4.99.2). Catalysed by methylmalonyl-CoA mutase: PYTT_1455, PYTT_1456.

Further reactions:
(2S)-Ethylmalonyl-CoA <=> (2R)-Ethylmalonyl-CoA (R09979, EC 5.1.99.1). Catalysed by methylmalonyl-CoA/ethylmalonyl-CoA epimerase: PYTT_0606.
2-Phosphoglycolate => Glycolate. 2-Phosphoglycolate + H2O <=> Glycolate + Orthophosphate (R01334, EC 3.1.3.18). Catalysed by phosphoglycolate phosphatase: PYTT_1143, PYTT_1654, PYTT_1510.
Glycolate + Oxygen <=> Glyoxylate + Hydrogen peroxide (R00475, EC 1.1.3.15). Catalysed by glycolate dehydrogenase FAD-linked subunit: PYTT_0364.
Hydrogen peroxide => Oxygen. 2 Hydrogen peroxide <=> Oxygen + 2 H2O (R00009, EC 1.11.1.6). Catalysed by catalase: PYTT_2337.
Glycine => L-Serine. 5,10-Methylenetetrahydrofolate + Glycine + H2O <=> Tetrahydrofolate + L-Serine (R00945, EC 2.1.2.1). Catalysed by glycine hydroxymethyltransferase: PYTT_0015.
Glycine => Ammonia. Glycine + Tetrahydrofolate + NAD+ <=> 5,10-Methylenetetrahydrofolate + Ammonia + CO2 + NADH + H+ (R01221, EC 1.4.1.27). Catalysed by glycine cleavage system P protein (glycine dehydrogenase): PYTT_0101; dihydrolipoyl dehydrogenase: PYTT_2317; glycine cleavage system T protein (aminomethyltransferase): PYTT_0103; glycine cleavage system H protein: PYTT_0102.
Glycolate => Glyoxylate. Glycolate + Acceptor <=> Glyoxylate + Reduced acceptor (R00476, EC 1.1.99.14). Catalysed by glycolate dehydrogenase FAD-linked subunit: PYTT_0364.
L-Glutamate => L-Glutamine. ATP + L-Glutamate + Ammonia <=> ADP + Orthophosphate + L-Glutamine (R00253, EC 6.3.1.2). Catalysed by glutamine synthetase: PYTT_0047.
4-Hydroxy-2-oxoglutarate <=> Pyruvate + Glyoxylate (R00470, EC 4.1.3.42). Catalysed by 2-dehydro-3-deoxyphosphogluconate aldolase / (4S)-4-hydroxy-2-oxoglutarate aldolase: PYTT_1122.

Compounds on the reference map, across all species:
Oxygen; CO2; Ammonia; Pyruvate; Acetyl-CoA; L-Glutamate; 2-Oxoglutarate; Hydrogen peroxide; Acetate; Oxaloacetate; Glycine; Succinate; Glyoxylate; Formate; L-Glutamine; L-Serine; Succinyl-CoA; Propanoyl-CoA; Glycerone phosphate; Butanoyl-CoA; (S)-Malate; Citrate; Glycolate; Hydroxypyruvate; 3-Phospho-D-glycerate; Oxalate; D-Glycerate; Glycolaldehyde; Isocitrate; Oxalyl-CoA; Acetoacetyl-CoA; cis-Aconitate; meso-Tartaric acid; 2-Phospho-D-glycerate; (S)-Methylmalonyl-CoA; Formyl-CoA; Crotonoyl-CoA; Pentanoyl-CoA; (R,R)-Tartaric acid; Dihydroxyfumarate; 2-Phosphoglycolate; 4-Hydroxy-2-oxoglutarate; 2-Hydroxy-3-oxopropanoate; D-Ribulose 1,5-bisphosphate; (R)-Methylmalonyl-CoA; Ethylene glycol; Mesaconate; 3-Ethylmalate; 3-Oxalomalate; 3-Propylmalate; Formyl phosphate; 2-Hydroxy-3-oxoadipate; 2-Hydroxy-3-oxosuccinate; trans-2,3-Epoxysuccinate; (R)-3-Hydroxybutanoyl-CoA; L-threo-3-Methylaspartate; L-Malyl-CoA; L-erythro-3-Methylmalyl-CoA; 2-Methylfumaryl-CoA; N-Formylderivatives; (2S)-Ethylmalonyl-CoA; (2S)-Methylsuccinyl-CoA; (2R)-Ethylmalonyl-CoA; D-Ribulose 1-phosphate

The pathway described above: Glyoxylate and dicarboxylate metabolism - Akkermansia glycaniphila
KEGG pathway agl00630
Class: Metabolism > Carbohydrate metabolism

Modules complete in this genome:
Glycine cleavage system (M00621)

Related pathways:
Glycolysis / Gluconeogenesis; Citrate cycle (TCA cycle); Pentose phosphate pathway; Purine metabolism; Alanine, aspartate and glutamate metabolism; Glycine, serine and threonine metabolism; Pyruvate metabolism; Carbon fixation by Calvin cycle; Vitamin B6 metabolism; Nitrogen metabolism
